L-cysteine biosynthesis in Erysipelothrix larvae

Class: Amino-acid biosynthesis. Proteins placed by automatic annotation (unreviewed entries).

Sub-pathway: L-cysteine from L-serine
Step 1 of 2: serine O-acetyltransferase (EC 2.3.1.30). Genes: AOC36_09840 (A0A0X8H1C2)
  L-serine + acetyl-CoA = O-acetyl-L-serine + CoA [RHEA:24560]
Step 2 of 2: cysteine synthase (EC 2.5.1.47). Genes: AOC36_06040 (A0A120JTP8)
  O-acetyl-L-serine + hydrogen sulfide = L-cysteine + acetate [RHEA:14829]
